EMBL GEMs Paracoccus solventivorans DSM 6637: Amino Acid Metabolism
Organism: Paracoccus solventivorans DSM 6637
5 reactions and 5 genes.
The model file names no subsystems; reactions are grouped by the subsystem or pathway that their identifiers have in BiGG, VMH, KEGG or MetaCyc, so a group may be only a fragment of its pathway.

1. Carboxyspermidine dehydrogenase (CSPMDDH), EC 1.5.1.43
   L-Aspartate 4-semialdehyde + H+ + NADPH + Putrescine -> H2O + NADP+ + Carboxyspermidine  (cytosol)
   Genes: WP_073062766.1

2. Carboxynorspermidine decarboxylase (CSPMDDC), EC 4.1.1.96
   H+ + Carboxyspermidine -> CO2 + Spermidine  (cytosol)
   Genes: WP_073062769.1

3. PUTA3, EC 1.2.1.88
   L-Glutamate 5-semialdehyde + H2O + NAD+ -> L-Glutamate + 2 H+ + NADH  (cytosol)
   Genes: WP_073067690.1

4. Ornithine transacetylase (ORNTAC), EC 2.3.1.35
   N2-Acetyl-L-ornithine + L-Glutamate <-> N-Acetyl-L-glutamate + Ornithine  (cytosol)
   Genes: WP_073062174.1 or WP_073068433.1

5. Phosphoserine:homoserine phosphotransferase (STPT1)
   L-Homoserine + O-Phospho-L-serine -> O-Phospho-L-homoserine + L-Serine  (cytosol)

Genes: WP_073062769.1, WP_073062766.1, WP_073062174.1, WP_073068433.1, WP_073067690.1